Prolonged ERK activation events

Organism: Dictyostelium discoideum
Source: Reactome R-DDI-169893; GO: MAPK cascade (GO:0000165)

Inferred computationally, by protein orthology, from the curated human pathway; names of forms and residue numbers follow that pathway's proteins.

Part of: Signalling to ERKs
Contains the pathways:
- Frs2-mediated activation

PMID: 9069267, 12765839

Participating genes (sub-pathways included) (6): DDB_G0278535, arkA, drkD, glkA, nek4, rapA